Heme biosynthesis in Turicibacter H121

Genome GCF_001543345.1 (Erysipelotrichia); 9 of 14 orthologous groups present.

- GlnS, Glutamyl-tRNA synthetase (COG0008; EC 6.1.1.17): AT726_RS06580 (WP_068759270.1, 478 aa), AT726_RS07640 (WP_068759326.1, 550 aa)
  tRNA(Glu) + L-glutamate + ATP = L-glutamyl-tRNA(Glu) + AMP + diphosphate
- HemA, Glutamyl-tRNA reductase (COG0373; EC 1.2.1.70): AT726_RS10190 (WP_068759510.1, 411 aa)
  (S)-4-amino-5-oxopentanoate + tRNA(Glu) + NADP(+) = L-glutamyl-tRNA(Glu) + NADPH + H(+)
- HemL, Glutamate-1-semialdehyde aminotransferase (COG0001; EC 5.4.3.8): AT726_RS10195 (WP_055275882.1, 431 aa)
  (S)-4-amino-5-oxopentanoate = 5-aminolevulinate
- HemB, Delta-aminolevulinic acid dehydratase (porphobilinogen synthase) (COG0113; EC 4.2.1.24): AT726_RS10220 (WP_055244643.1, 325 aa)
  2 5-aminolevulinate = porphobilinogen + 2 H2O + H(+)
- HemC, Porphobilinogen deaminase (COG0181; EC 2.5.1.61): AT726_RS10210 (WP_055305843.1, 301 aa)
  4 porphobilinogen + H2O = hydroxymethylbilane + 4 NH4(+)
- HemD, Uroporphyrinogen-III synthase (COG1587; EC 4.2.1.75): AT726_RS10215 (WP_068759512.1, 501 aa)
  hydroxymethylbilane = uroporphyrinogen III + H2O
- HemN, Coproporphyrinogen III oxidase, SAM-dependent (COG0635; EC 1.3.98.3): AT726_RS00340 (WP_068758786.1, 378 aa), AT726_RS09500 (WP_068759469.1, 492 aa)
  coproporphyrinogen III + 2 S-adenosyl-L-methionine = protoporphyrinogen IX + 2 5'-deoxyadenosine + 2 L-methionine + 2 CO2
- FldA, Protoporphyrinogen IX dehydrogenase (menaquionone) (COG0716; EC 1.3.5.3): AT726_RS11055 (WP_055242192.1, 141 aa)
  protoporphyrinogen IX + 3 a quinone = protoporphyrin IX + 3 a quinol
- CysG2, Siroheme synthase (precorrin-2 oxidase/ferrochelatase domain) (COG1648; EC 1.3.1.76): AT726_RS10225 (WP_068759513.1, 198 aa)
  precorrin-2 + NAD(+) = sirohydrochlorin + NADH + 2 H(+)
Not found in this genome: HemE (COG0407), HemF (COG0408), HemY (COG1232), HemJ (COG1981), HemH (COG0276)
